Isopentenyl diphosphate biosynthesis via DXP pathway in Plasmodium coatneyi

Class: Isoprenoid biosynthesis. Proteins placed by automatic annotation (unreviewed entries).

Sub-pathway: isopentenyl diphosphate from 1-deoxy-D-xylulose 5-phosphate
Step 1 of 6: 1-deoxy-D-xylulose-5-phosphate reductoisomerase (EC 1.1.1.267). Genes: PCOAH_00044360 (A0A1B1E5E7)
  2-C-methyl-D-erythritol 4-phosphate + NADP(+) = 1-deoxy-D-xylulose 5-phosphate + NADPH + H(+) [RHEA:13717]
